Organism: Candidatus Ruthia endofausta. Proteins placed by automatic annotation (unreviewed entries).

Sub-pathway: 7,8-dihydroneopterin triphosphate from GTP
Step 1 of 1: GTP cyclohydrolase I (EC 3.5.4.16). Genes: folE2 (HUE58_00975, A0A6N0HNB9)
  GTP + H2O = 7,8-dihydroneopterin 3'-triphosphate + formate + H(+) [RHEA:17473]

Pathway: 7,8-dihydroneopterin triphosphate biosynthesis (cofactor biosynthesis) in Candidatus Ruthia endofausta.
